A KEGG organism pathway
Organism: Drosophila melanogaster (fruit fly) (Eukaryotes > Animals > Insects > Diptera)
The steps and any description are KEGG's general ones. This genome's genes are matched to them by orthology.

Reactions
Phenylpyruvate <=> L-Phenylalanine. L-Phenylalanine + 2-Oxoglutarate <=> Phenylpyruvate + L-Glutamate (R00694, EC 2.6.1.1, 2.6.1.5). Catalysed by tyrosine aminotransferase: Tat (Dmel_CG1461); aspartate aminotransferase, cytoplasmic: Got1 (Dmel_CG8430); aspartate aminotransferase, mitochondrial: Got2 (Dmel_CG4233).
3-(4-Hydroxyphenyl)pyruvate <=> L-Tyrosine. L-Tyrosine + 2-Oxoglutarate <=> 3-(4-Hydroxyphenyl)pyruvate + L-Glutamate (R00734, EC 2.6.1.1, 2.6.1.5). Catalysed by tyrosine aminotransferase: Tat; aspartate aminotransferase, cytoplasmic: Got1; aspartate aminotransferase, mitochondrial: Got2.
L-Phenylalanine => L-Tyrosine. Tetrahydrobiopterin + L-Phenylalanine + Oxygen <=> Dihydrobiopterin + L-Tyrosine + H2O (R01795, EC 1.14.16.1). Catalysed by phenylalanine-4-hydroxylase: Hn (Dmel_CG7399).

Compounds on the reference map, across all species
Phosphoenolpyruvate; L-Tryptophan; L-Phenylalanine; L-Tyrosine; Anthranilate; 5-Phospho-alpha-D-ribose 1-diphosphate; Phenylpyruvate; 3,4-Dihydroxybenzoate; Chorismate; Prephenate; D-Erythrose 4-phosphate; Quinate; D-Fructose 1,6-bisphosphate; L-Aspartate 4-semialdehyde; Indole; Shikimate; 3-Hydroxybenzoate; L-Arogenate; 3-Dehydroquinate; D-Fructose 1-phosphate; 3-(4-Hydroxyphenyl)pyruvate; 5-O-(1-Carboxyvinyl)-3-phosphoshikimate; 1-(2-Carboxyphenylamino)-1-deoxy-D-ribulose 5-phosphate; 3-Dehydroshikimate; Shikimate 3-phosphate; Indoleglycerol phosphate; N-(5-Phospho-D-ribosyl)anthranilate; 2-Dehydro-3-deoxy-D-arabino-heptonate 7-phosphate; 6-Deoxy-5-ketofructose 1-phosphate; 2-Amino-3,7-dideoxy-D-threo-hept-6-ulosonic acid; L-Homophenylalanine; 2-Oxo-4-phenylbutyric acid; 2-Benzylmalic acid; 3-Benzylmalic acid; (4R,5R)-4,5-Dihydroxycyclohexa-1(6),2-diene-1-carboxylate

This pathway is Phenylalanine, tyrosine and tryptophan biosynthesis - Drosophila melanogaster (fruit fly).
KEGG pathway dme00400
Class: Metabolism > Amino acid metabolism

Related pathways
Glycolysis / Gluconeogenesis; Pentose phosphate pathway; Ubiquinone and other terpenoid-quinone biosynthesis; Tyrosine metabolism; Phenylalanine metabolism; Tryptophan metabolism; Folate biosynthesis
